Pyruvate metabolism - Plasmodium vinckei vinckei
KEGG pathway pvv00620
Organism: Plasmodium vinckei vinckei (Eukaryotes > Protists > Alveolates > Apicomplexans)
The steps and any description are KEGG's general ones. This genome's genes are matched to them by orthology.
Class: Metabolism > Carbohydrate metabolism

Pyruvate oxidation, pyruvate => acetyl-CoA (module M00307, complete in this genome):
1. Pyruvate + Thiamin diphosphate => 2-(alpha-Hydroxyethyl)thiamine diphosphate. Pyruvate + Thiamin diphosphate <=> 2-(alpha-Hydroxyethyl)thiamine diphosphate + CO2 (R00014, EC 1.2.4.1). Catalysed by pyruvate dehydrogenase E1 component subunit alpha: PVVCY_0902250; pyruvate dehydrogenase E1 component subunit beta: PVVCY_1301180.
2. 2-(alpha-Hydroxyethyl)thiamine diphosphate + Enzyme N6-(lipoyl)lysine <=> [Dihydrolipoyllysine-residue acetyltransferase] S-acetyldihydrolipoyllysine + Thiamin diphosphate (R03270, EC 1.2.4.1). Catalysed by pyruvate dehydrogenase E1 component subunit alpha: PVVCY_0902250; pyruvate dehydrogenase E1 component subunit beta: PVVCY_1301180.
3. [Dihydrolipoyllysine-residue acetyltransferase] S-acetyldihydrolipoyllysine <=> Acetyl-CoA + Enzyme N6-(dihydrolipoyl)lysine. Acetyl-CoA + Enzyme N6-(dihydrolipoyl)lysine <=> CoA + [Dihydrolipoyllysine-residue acetyltransferase] S-acetyldihydrolipoyllysine (R02569, EC 2.3.1.12). Catalysed by pyruvate dehydrogenase E2 component (dihydrolipoyllysine-residue acetyltransferase): PVVCY_0500550.
  Alternative to steps 1-3: Pyruvate => Acetyl-CoA. Pyruvate + CoA + NAD+ <=> Acetyl-CoA + CO2 + NADH + H+ (R00209, EC 1.2.1.104). Catalysed by pyruvate dehydrogenase E1 component subunit alpha: PVVCY_0902250; pyruvate dehydrogenase E1 component subunit beta: PVVCY_1301180; dihydrolipoyl dehydrogenase: PVVCY_1404900, PVVCY_0701470; pyruvate dehydrogenase E2 component (dihydrolipoyllysine-residue acetyltransferase): PVVCY_0500550.
4. Enzyme N6-(dihydrolipoyl)lysine <=> Enzyme N6-(lipoyl)lysine. Enzyme N6-(dihydrolipoyl)lysine + NAD+ <=> Enzyme N6-(lipoyl)lysine + NADH + H+ (R07618, EC 1.8.1.4). Catalysed by dihydrolipoyl dehydrogenase: PVVCY_1404900, PVVCY_0701470.

Further reactions:
  Phosphoenolpyruvate => Oxaloacetate. Orthophosphate + Oxaloacetate <=> H2O + Phosphoenolpyruvate + CO2 (R00345, EC 4.1.1.31). Catalysed by phosphoenolpyruvate carboxylase: PVVCY_1002280.
  Phosphoenolpyruvate => Pyruvate. ATP + Pyruvate <=> ADP + Phosphoenolpyruvate (R00200, EC 2.7.1.40). Catalysed by pyruvate kinase: PVVCY_1102680, PVVCY_0502040.
  Acetate <=> Acetyl adenylate. ATP + Acetate <=> Diphosphate + Acetyl adenylate (R00316, EC 6.2.1.1). Catalysed by acetyl-CoA synthetase: PVVCY_1102770.
  Acetyl adenylate <=> Acetyl-CoA. Acetyl adenylate + CoA <=> AMP + Acetyl-CoA (R00236, EC 6.2.1.1). Catalysed by acetyl-CoA synthetase: PVVCY_1102770.
  Acetyl-CoA => Acetoacetyl-CoA. 2 Acetyl-CoA <=> CoA + Acetoacetyl-CoA (R00238, EC 2.3.1.9). Catalysed by acetyl-CoA C-acetyltransferase: PVVCY_1301620.
  Acetyl-CoA => Malonyl-CoA. ATP + Acetyl-CoA + HCO3- <=> ADP + Orthophosphate + Malonyl-CoA (R00742, EC 6.4.1.2). Catalysed by acetyl-CoA carboxylase / biotin carboxylase 1: PVVCY_1303530.
  Oxaloacetate <=> Phosphoenolpyruvate. ATP + Oxaloacetate <=> ADP + Phosphoenolpyruvate + CO2 (R00341, EC 4.1.1.49). Catalysed by phosphoenolpyruvate carboxykinase (ATP): PVVCY_1305900.
  Phosphoenolpyruvate => Pyruvate. Nucleoside triphosphate + Pyruvate <=> NDP + Phosphoenolpyruvate (R02320, EC 2.7.1.40). Catalysed by pyruvate kinase: PVVCY_1102680, PVVCY_0502040.
  (S)-Malate <=> Fumarate. (S)-Malate <=> Fumarate + H2O (R01082, EC 4.2.1.2). Catalysed by fumarate hydratase, class I: PVVCY_0802570.
  (S)-Malate <=> Oxaloacetate. (S)-Malate + FAD <=> Oxaloacetate + FADH2 (R01257, EC 1.1.5.4). Catalysed by malate dehydrogenase (quinone): PVVCY_1101720.
  (R)-S-Lactoylglutathione => (R)-Lactate. (R)-S-Lactoylglutathione + H2O <=> Glutathione + (R)-Lactate (R01736, EC 3.1.2.6). Catalysed by hydroxyacylglutathione hydrolase: PVVCY_0600480, PVVCY_0800430.
  (R)-S-Lactoylglutathione <=> Methylglyoxal. (R)-S-Lactoylglutathione <=> Glutathione + Methylglyoxal (R02530, EC 4.4.1.5). Catalysed by lactoylglutathione lyase: PVVCY_0100480, PVVCY_0901230.

Modules complete in this genome:
  Pyruvate oxidation, pyruvate => acetyl-CoA (M00307)
